Urate degradation in Debaryomyces fabryi

Class: Purine metabolism. Proteins placed by automatic annotation (unreviewed entries).

Sub-pathway: (S)-allantoin from urate
Step 1 of 3: factor independent urate hydroxylase (EC 1.7.3.3). Genes: AC631_03228 (A0A0V1PXT0)
  urate + O2 + H2O = 5-hydroxyisourate + H2O2 [RHEA:21368]
